Amino acid metabolism > biosynthesis > aspartate family > asparagine
Saccharum spontaneum, MapMan bin assignment (PLAZA 5.0)

Identifier: 4.1.2.1
Parent bin: Amino acid metabolism > biosynthesis > aspartate family
Child terms with annotated genes: Amino acid metabolism > biosynthesis > aspartate family > asparagine > glutamine-dependent asparagine synthetase (18); Amino acid metabolism > biosynthesis > aspartate family > asparagine > L-asparaginase (7); Amino acid metabolism > biosynthesis > aspartate family > asparagine > asparagine aminotransaminase (7); Amino acid metabolism > biosynthesis > aspartate family > asparagine > omega-amidase (7)

Amino acid metabolism > biosynthesis > aspartate family > asparagine > glutamine-dependent asparagine synthetase (18):
Sspon.01G0037840-1B, Sspon.01G0037840-1P, Sspon.01G0037840-2C, Sspon.01G0037840-2P, Sspon.01G0057210-1D, Sspon.05G0036600-1C, Sspon.05G0036610-1C, Sspon.05G0036620-1C, Sspon.05G0036630-1C, Sspon.07G0016690-1A, Sspon.07G0016690-1P, Sspon.07G0016690-2C, Sspon.07G0016690-3D, Sspon.08G0010330-1A, Sspon.08G0010330-1P, Sspon.08G0010340-1P, Sspon.08G0021490-1B, Sspon.08G0021490-2D

Amino acid metabolism > biosynthesis > aspartate family > asparagine > L-asparaginase (7):
Sspon.01G0044990-2C, Sspon.06G0024850-2C, Sspon.05G0002190-2D, Sspon.05G0002190-1A, Sspon.05G0002190-1P, Sspon.01G0044990-1B, Sspon.01G0044990-3D

Amino acid metabolism > biosynthesis > aspartate family > asparagine > asparagine aminotransaminase (7):
Sspon.06G0001420-1A Sspon.06G0001420-1P Sspon.06G0001420-2B Sspon.06G0001420-2P Sspon.06G0001420-3C Sspon.06G0001420-4D Sspon.06G0019520-1B

Amino acid metabolism > biosynthesis > aspartate family > asparagine > omega-amidase (7):
- Sspon.01G0051030-1P
- Sspon.08G0012130-1A
- Sspon.08G0012130-3C
- Sspon.01G0057530-1D
- Sspon.01G0057540-1D
- Sspon.01G0051030-2D
- Sspon.01G0051030-1C
